A KEGG organism pathway
Organism: Nocardioides mesophilus (Prokaryotes > Bacteria > Actinomycetota > Nocardioides)
Derived from the reference map by orthology, which does not show that the pathway is active here.

Genes
  H9L09_01365: DEDD exonuclease domain-containing protein [K02342; EC 2.7.7.7]
  dnaE (H9L09_00805): DNA polymerase III subunit alpha [K02337; EC 2.7.7.7]
  H9L09_10185: DNA polymerase III subunit gamma and tau [K02343; EC 2.7.7.7]
  H9L09_10475: DNA polymerase III subunit delta' [K02341; EC 2.7.7.7]
  holA (H9L09_02525): DNA polymerase III subunit delta [K02340; EC 2.7.7.7]
  dnaN (H9L09_09085): DNA polymerase III subunit beta [K02338; EC 2.7.7.7]
  dnaB (H9L09_08845): replicative DNA helicase [K02314; EC 5.6.2.3]
  H9L09_12100: AAA family ATPase [K02314; EC 5.6.2.3]
  H9L09_02205: DNA primase [K02316; EC 2.7.7.101]
  H9L09_02915: single-stranded DNA-binding protein [K03111]
  H9L09_08865: single-stranded DNA-binding protein [K03111]
  H9L09_19535: single-stranded DNA-binding protein [K03111]
  H9L09_01940: bifunctional RNase H/acid phosphatase [K22316; EC 3.1.26.4, 3.1.3.73]
  H9L09_16755: ribonuclease HII [K03470; EC 3.1.26.4]
  polA (H9L09_00600): DNA polymerase I [K02335; EC 2.7.7.7]
  ligA (H9L09_16185): NAD-dependent DNA ligase LigA [K01972; EC 6.5.1.2]

The pathway described above: DNA replication - Nocardioides mesophilus
KEGG pathway nmes03030
Class: Genetic Information Processing > Replication and repair

A complex network of interacting proteins and enzymes is required for DNA replication. Generally, DNA replication follows a multistep enzymatic pathway. At the DNA replication fork, a DNA helicase (DnaB or MCM complex) precedes the DNA synthetic machinery and unwinds the duplex parental DNA in cooperation with the SSB or RPA. On the leading strand, replication occurs continuously in a 5 to 3 direction, whereas on the lagging strand, DNA replication occurs discontinuously by synthesis and joining of short Okazaki fragments. In prokaryotes, the leading strand replication apparatus consists of a DNA polymerase (pol III core), a sliding clamp (beta), and a clamp loader (gamma delta complex). The DNA primase (DnaG) is needed to form RNA primers. Normally, during replication of the lagging-strand DNA template, an RNA primer is removed either by an RNase H or by the 5 to 3 exonuclease activity of DNA pol I, and the DNA ligase joins the Okazaki fragments. In eukaryotes, three DNA polymerases (alpha, delta, and epsilon) have been identified. DNA primase forms a permanent complex with DNA polymerase alpha. PCNA and RFC function as a clamp and a clamp loader. FEN 1 and RNase H1 remove the RNA from the Okazaki fragments and DNA ligase I joins the DNA.
